Siroheme biosynthesis in Nocardiopsis aegyptia

Class: Porphyrin-containing compound metabolism. Proteins placed by automatic annotation (unreviewed entries).

Sub-pathway: sirohydrochlorin from precorrin-2
Step 1 of 1: precorrin-2 dehydrogenase (EC 1.3.1.76). Genes: HNR10_004684 (A0A7Z0ER95)
  precorrin-2 + NAD(+) = sirohydrochlorin + NADH + 2 H(+) [RHEA:15613]
